Pyridoxine 5'-phosphate biosynthesis in Polynucleobacter wuianus

Class: Cofactor biosynthesis. Proteins placed by automatic annotation (unreviewed entries).

Sub-pathway: pyridoxine 5'-phosphate from D-erythrose 4-phosphate
Step 3 of 5: phosphoserine transaminase (EC 2.6.1.52). Genes: serC (A8O14_07775, A0A191UGD3)
  4-(phosphooxy)-L-threonine + 2-oxoglutarate = (R)-3-hydroxy-2-oxo-4-phosphooxybutanoate + L-glutamate [RHEA:16573]
  O-phospho-L-serine + 2-oxoglutarate = 3-phosphooxypyruvate + L-glutamate [RHEA:14329]
Step 4 of 5: 4-hydroxythreonine-4-phosphate dehydrogenase (EC 1.1.1.262). Genes: pdxA (A8O14_10445, A0A191UHR9)
  4-(phosphooxy)-L-threonine + NAD(+) = 3-amino-2-oxopropyl phosphate + CO2 + NADH [RHEA:32275]
Step 5 of 5: pyridoxine 5'-phosphate synthase (EC 2.6.99.2). Genes: pdxJ (A8O14_02075, A0A191UDM5)
  3-amino-2-oxopropyl phosphate + 1-deoxy-D-xylulose 5-phosphate = pyridoxine 5'-phosphate + phosphate + 2 H2O + H(+) [RHEA:15265]
